Pyrimidine metabolism in Micromonospora inositola DSM 43819
Subsystem of EMBL GEMs Micromonospora inositola DSM 43819, a genome-scale metabolic model of Micromonospora inositola DSM 43819. It holds 3 reactions and 3 genes.
The model file names no subsystems; reactions are grouped by the subsystem or pathway that their identifiers have in BiGG, VMH, KEGG or MetaCyc, so a group may be only a fragment of its pathway.

1. DCTP deaminase, EC 3.5.4.13
   CTP + H+ + H2O → Ammonium + UTP  (cytosol)
   Genes: WP_089011847.1

2. ITP:cytidine 5'-phosphotransferase, EC 2.7.1.48
   Cytidine + ITP → CMP + H+ + IDP  (cytosol)
   Genes: WP_089011075.1 or WP_089012665.1

3. Uridine kinase (ITP:Uridine), EC 2.7.1.48
   ITP + Uridine → H+ + IDP + UMP  (cytosol)
   Genes: WP_089011075.1 or WP_089012665.1